L-histidine biosynthesis in Marinomonas rhizomae

Class: Amino-acid biosynthesis. Proteins placed by automatic annotation (unreviewed entries).

Sub-pathway: L-histidine from 5-phospho-alpha-D-ribose 1-diphosphate
Step 1 of 9: ATP phosphoribosyltransferase (EC 2.4.2.17). Genes: hisG (DFP80_111116, A0A366J0K3)
  1-(5-phospho-beta-D-ribosyl)-ATP + diphosphate = 5-phospho-alpha-D-ribose 1-diphosphate + ATP [RHEA:18473]
Step 2 of 9: phosphoribosyl-ATP diphosphatase (EC 3.6.1.31). Genes: hisE (DFP80_11013, A0A366J1V2)
  1-(5-phospho-beta-D-ribosyl)-ATP + H2O = 1-(5-phospho-beta-D-ribosyl)-5'-AMP + diphosphate + H(+) [RHEA:22828]
Step 3 of 9: phosphoribosyl-AMP cyclohydrolase (EC 3.5.4.19); phosphoribosyl-ATP diphosphatase (EC 3.6.1.31). Genes: hisI (DFP80_103330, A0A366JG68)
  1-(5-phospho-beta-D-ribosyl)-5'-AMP + H2O = 1-(5-phospho-beta-D-ribosyl)-5-[(5-phospho-beta-D-ribosylamino)methylideneamino]imidazole-4-carboxamide [RHEA:20049]
  1-(5-phospho-beta-D-ribosyl)-ATP + H2O = 1-(5-phospho-beta-D-ribosyl)-5'-AMP + diphosphate + H(+) [RHEA:22828]
Step 5 of 9: imidazole glycerol-phosphate synthase (EC 4.3.2.10). Genes: hisF (DFP80_1106, A0A366J1U4)
  5-[(5-phospho-1-deoxy-D-ribulos-1-ylimino)methylamino]-1-(5-phospho-beta-D-ribosyl)imidazole-4-carboxamide + L-glutamine = D-erythro-1-(imidazol-4-yl)glycerol 3-phosphate + 5-amino-1-(5-phospho-beta-D-ribosyl)imidazole-4-carboxamide + L-glutamate + H(+) [RHEA:24793]
Step 5 of 9: imidazole glycerol-phosphate synthase (EC 4.3.2.10); glutaminase (EC 3.5.1.2). Genes: hisH (DFP80_1105, A0A366J4D4)
  5-[(5-phospho-1-deoxy-D-ribulos-1-ylimino)methylamino]-1-(5-phospho-beta-D-ribosyl)imidazole-4-carboxamide + L-glutamine = D-erythro-1-(imidazol-4-yl)glycerol 3-phosphate + 5-amino-1-(5-phospho-beta-D-ribosyl)imidazole-4-carboxamide + L-glutamate + H(+) [RHEA:24793]
  L-glutamine + H2O = L-glutamate + NH4(+) [RHEA:15889]
Step 6 of 9: imidazoleglycerol-phosphate dehydratase (EC 4.2.1.19). Genes: hisB (DFP80_1104, A0A366J452)
  D-erythro-1-(imidazol-4-yl)glycerol 3-phosphate = 3-(imidazol-4-yl)-2-oxopropyl phosphate + H2O [RHEA:11040]
Step 7 of 9: histidinol-phosphate transaminase (EC 2.6.1.9). Genes: hisC (DFP80_108161, A0A366J8B8)
  L-histidinol phosphate + 2-oxoglutarate = 3-(imidazol-4-yl)-2-oxopropyl phosphate + L-glutamate [RHEA:23744]
Step 9 of 9: histidinol dehydrogenase (EC 1.1.1.23). Genes: hisD (DFP80_111117, A0A366J2V7)
  L-histidinol + 2 NAD(+) + H2O = L-histidine + 2 NADH + 3 H(+) [RHEA:20641]

Not placed at a step:
Other members. Genes: hisZ (DFP80_104273, A0A366JDA6)
